Alanine, aspartate and glutamate metabolism - Sclerotinia sclerotiorum
KEGG pathway ssl00250
Organism: Sclerotinia sclerotiorum (Eukaryotes > Fungi > Ascomycetes > Leotiomycetes)
Genes are placed on KEGG's reference pathway by orthology. The organism may not use every step.
Class: Metabolism > Amino acid metabolism

## GABA (gamma-Aminobutyrate) shunt (module M00027, complete in this genome)
1. L-Glutamate => 4-Aminobutanoate. L-Glutamate <=> 4-Aminobutanoate + CO2 (R00261, EC 4.1.1.15). Catalysed by glutamate decarboxylase: SS1G_00795, SS1G_05050, SS1G_11735.
2. 4-Aminobutanoate <=> Succinate semialdehyde. 4-Aminobutanoate + 2-Oxoglutarate <=> Succinate semialdehyde + L-Glutamate (R01648, EC 2.6.1.19). Catalysed by 4-aminobutyrate aminotransferase / (S)-3-amino-2-methylpropionate transaminase: SS1G_07083.
3. Succinate semialdehyde => Succinate. Succinate semialdehyde + NAD+ + H2O <=> Succinate + NADH + H+ (R00713, EC 1.2.1.16). Catalysed by succinate-semialdehyde dehydrogenase / glutarate-semialdehyde dehydrogenase: SS1G_02611. Alternatively: Succinate semialdehyde + NADP+ + H2O <=> Succinate + NADPH + H+ (R00714, EC 1.2.1.16, 1.2.1.79). Catalysed by succinate-semialdehyde dehydrogenase / glutarate-semialdehyde dehydrogenase: SS1G_02611.

## Further reactions
* L-Glutamate <=> Ammonia + 2-Oxoglutarate. L-Glutamate + NAD+ + H2O <=> 2-Oxoglutarate + Ammonia + NADH + H+ (R00243, EC 1.4.1.2). Catalysed by glutamate dehydrogenase: SS1G_00002.
* L-Glutamine + 2-Oxoglutarate => L-Glutamate. 2 L-Glutamate + NAD+ <=> L-Glutamine + 2-Oxoglutarate + NADH + H+ (R00093, EC 1.4.1.14). Catalysed by glutamate synthase (NADH): SS1G_07849.
* L-Glutamate <=> Ammonia + 2-Oxoglutarate. L-Glutamate + NADP+ + H2O <=> 2-Oxoglutarate + Ammonia + NADPH + H+ (R00248, EC 1.4.1.4). Catalysed by glutamate dehydrogenase (NADP+): SS1G_09120.
* L-Glutamate => L-Glutamine. ATP + L-Glutamate + Ammonia <=> ADP + Orthophosphate + L-Glutamine (R00253, EC 6.3.1.2). Catalysed by glutamine synthetase: SS1G_04895, SS1G_10424.
* L-Glutamine => Ammonia + L-Glutamate. L-Glutamine + H2O <=> L-Glutamate + Ammonia (R00256, EC 6.3.5.5). Catalysed by carbamoyl-phosphate synthase large subunit: SS1G_04454; carbamoyl-phosphate synthase small subunit: SS1G_04214; carbamoyl-phosphate synthase / aspartate carbamoyltransferase: SS1G_08553.
* L-Glutamine => Carbamoyl phosphate. 2 ATP + L-Glutamine + HCO3- + H2O <=> 2 ADP + Orthophosphate + L-Glutamate + Carbamoyl phosphate (R00575, EC 6.3.5.5). Catalysed by carbamoyl-phosphate synthase large subunit: SS1G_04454; carbamoyl-phosphate synthase small subunit: SS1G_04214; carbamoyl-phosphate synthase / aspartate carbamoyltransferase: SS1G_08553.
* 2-Oxoglutaramate => 2-Oxoglutarate. 2-Oxoglutaramate + H2O <=> 2-Oxoglutarate + Ammonia (R00269, EC 3.5.1.3). Catalysed by omega-amidase: SS1G_10281.
* L-Glutamine => D-Glucosamine 6-phosphate. L-Glutamine + D-Fructose 6-phosphate <=> L-Glutamate + D-Glucosamine 6-phosphate (R00768, EC 2.6.1.16). Catalysed by glutamine---fructose-6-phosphate transaminase (isomerizing): SS1G_04070.
* L-Glutamine => 5-Phosphoribosylamine. 5-Phosphoribosylamine + Diphosphate + L-Glutamate <=> L-Glutamine + 5-Phospho-alpha-D-ribose 1-diphosphate + H2O (R01072, EC 2.4.2.14). Catalysed by amidophosphoribosyltransferase: SS1G_05300.
* (S)-1-Pyrroline-5-carboxylate <=> L-Glutamate. (S)-1-Pyrroline-5-carboxylate + NAD+ + 2 H2O <=> L-Glutamate + NADH + H+ (R00707, EC 1.2.1.88). Catalysed by 1-pyrroline-5-carboxylate dehydrogenase: SS1G_01099.
* (S)-1-Pyrroline-5-carboxylate <=> L-Glutamate. (S)-1-Pyrroline-5-carboxylate + NADP+ + 2 H2O <=> L-Glutamate + NADPH + H+ (R00708, EC 1.2.1.88). Catalysed by 1-pyrroline-5-carboxylate dehydrogenase: SS1G_01099.
* L-Alanine <=> Pyruvate. L-Alanine + 2-Oxoglutarate <=> Pyruvate + L-Glutamate (R00258, EC 2.6.1.2). Catalysed by alanine transaminase: SS1G_02202.
* L-Alanine => Pyruvate. L-Alanine + Glyoxylate <=> Pyruvate + Glycine (R00369, EC 2.6.1.44). Catalysed by alanine-glyoxylate transaminase / serine-glyoxylate transaminase / serine-pyruvate transaminase: SS1G_10169.
* 2-Oxosuccinamate => Oxaloacetate. 2-Oxosuccinamate + H2O <=> Oxaloacetate + Ammonia (R00348, EC 3.5.1.3). Catalysed by omega-amidase: SS1G_10281.
* L-Aspartate <=> Oxaloacetate. L-Aspartate + 2-Oxoglutarate <=> Oxaloacetate + L-Glutamate (R00355, EC 2.6.1.1). Catalysed by aspartate aminotransferase, cytoplasmic: SS1G_14097; aspartate aminotransferase, mitochondrial: SS1G_03827.
* L-Asparagine => L-Aspartate. L-Asparagine + H2O <=> L-Aspartate + Ammonia (R00485, EC 3.5.1.1). Catalysed by L-asparaginase: SS1G_02114, SS1G_04931.
* L-Aspartate <=> L-Asparagine. ATP + L-Aspartate + L-Glutamine + H2O <=> AMP + Diphosphate + L-Asparagine + L-Glutamate (R00578, EC 6.3.5.4). Catalysed by asparagine synthase (glutamine-hydrolysing): SS1G_10649.
* L-Aspartate => N6-(1,2-Dicarboxyethyl)-AMP. GTP + IMP + L-Aspartate <=> GDP + Orthophosphate + N6-(1,2-Dicarboxyethyl)-AMP (R01135, EC 6.3.4.4). Catalysed by adenylosuccinate synthase: SS1G_05097.
* N6-(1,2-Dicarboxyethyl)-AMP => Fumarate. N6-(1,2-Dicarboxyethyl)-AMP <=> Fumarate + AMP (R01083, EC 4.3.2.2). Catalysed by adenylosuccinate lyase: SS1G_02442.
* L-Aspartate => N-Carbamoyl-L-aspartate. Carbamoyl phosphate + L-Aspartate <=> Orthophosphate + N-Carbamoyl-L-aspartate (R01397, EC 2.1.3.2). Catalysed by carbamoyl-phosphate synthase / aspartate carbamoyltransferase: SS1G_08553.
* L-Aspartate => N-(L-Arginino)succinate. ATP + L-Citrulline + L-Aspartate <=> AMP + Diphosphate + N-(L-Arginino)succinate (R01954, EC 6.3.4.5). Catalysed by argininosuccinate synthase: SS1G_04653.
* N-(L-Arginino)succinate => Fumarate. N-(L-Arginino)succinate <=> Fumarate + L-Arginine (R01086, EC 4.3.2.1). Catalysed by argininosuccinate lyase: SS1G_03962.

## Compounds on the reference map, across all species
Ammonia; Pyruvate; L-Glutamate; 2-Oxoglutarate; Oxaloacetate; L-Alanine; Succinate; L-Aspartate; L-Glutamine; Fumarate; L-Asparagine; Citrate; Carbamoyl phosphate; Succinate semialdehyde; 4-Aminobutanoate; D-Glucosamine 6-phosphate; D-Aspartate; N-Carbamoyl-L-aspartate; 2-Oxoglutaramate; N-Acetyl-L-aspartate; 2-Oxosuccinamate; 5-Phosphoribosylamine; N-(L-Arginino)succinate; N6-(1,2-Dicarboxyethyl)-AMP; (S)-1-Pyrroline-5-carboxylate; N-Acetylaspartylglutamate; beta-Citryl-L-glutamate; N-Acetylaspartylglutamylglutamate

## Modules complete in this genome
* GABA (gamma-Aminobutyrate) shunt (M00027)

## Related pathways
* Glycolysis / Gluconeogenesis; Citrate cycle (TCA cycle); Arginine biosynthesis; Purine metabolism; Pyrimidine metabolism; Glycine, serine and threonine metabolism; Monobactam biosynthesis; Lysine biosynthesis; Arginine and proline metabolism; Histidine metabolism; beta-Alanine metabolism; Cyanoamino acid metabolism; D-Amino acid metabolism; Glutathione metabolism; Amino sugar and nucleotide sugar metabolism; Pyruvate metabolism; Glyoxylate and dicarboxylate metabolism; Butanoate metabolism; C5-Branched dibasic acid metabolism; Nicotinate and nicotinamide metabolism; Pantothenate and CoA biosynthesis; Porphyrin metabolism; Nitrogen metabolism
